Gut microbiome atlas model msp_0269: Arginine and proline metabolism
Organism: unclassified Clostridiales 5 (metagenomic species pangenome msp_0269)
20 reactions.
The model file names no subsystems; reactions are grouped by the subsystem or pathway that their identifiers have in BiGG, VMH, KEGG or MetaCyc, so a group may be only a fragment of its pathway.

reaction | equation | compartment | EC | gene rule | PMID
rxn00183: L-Glutamate 5-semialdehyde:NAD+ oxidoreductase | H2O + NAD + L-Glutamate5-semialdehyde → NADH + L-Glutamate + 2 H+ | cytosol | 1.5.1.12 | - | -
rxn01636: N2-Acetyl-L-ornithine:L-glutamate N-acetyltransferase | L-Glutamate + N-Acetylornithine ⇌ Ornithine + N-Acetyl-L-glutamate | cytosol | 2.3.1.35 | - | -
rxn00470: L-Ornithine carboxy-lyase | Ornithine + H+ → CO2 + Putrescine | cytosol | 4.1.1.17 | - | -
rxn00855: Acetyl-CoA:alkane-alpha,omega-diamine N-acetyltransferase | Acetyl-CoA + Putrescine → CoA + H+ + N-Acetylputrescine | cytosol | 2.3.1.57 | - | -
rxn01019: Carbamoyl-phosphate:L-ornithine carbamoyltransferase | Ornithine + Carbamoylphosphate → Phosphate + 2 H+ + Citrulline | cytosol | 2.1.3.3 | - | -
rxn14058: L-Arginine,NADPH:oxygen oxidoreductase (nitric-oxide-forming) | 3 NADPH + 4 O2 + 2 L-Arginine + 3 H+ ⇌ 4 H2O + 3 NADP + 2 Citrulline + 2 NO | cytosol | 1.14.13.39 | - | -
rxn01917: ATP:N-acetyl-L-glutamate 5-phosphotransferase | ATP + H+ + N-Acetyl-L-glutamate ⇌ ADP + n-acetylglutamyl-phosphate | cytosol | 2.7.2.8 | - | -
rxn02465: N-Acetyl-L-glutamate-5-semialdehyde:NADP+ 5-oxidoreductase | NADP + Phosphate + 2-Acetamido-5-oxopentanoate ⇌ NADPH + n-acetylglutamyl-phosphate | cytosol | 1.2.1.38 | - | -
rxn01637: N2-Acetyl-L-ornithine:2-oxoglutarate aminotransferase | 2-Oxoglutarate + N-Acetylornithine ⇌ L-Glutamate + 2-Acetamido-5-oxopentanoate | cytosol | 2.6.1.11 | - | -
rxn00405: L-Arginine carboxy-lyase | L-Arginine + H+ → CO2 + Agmatine | cytosol | 4.1.1.19 | - | -
rxn00929: L-Proline:NAD+ 5-oxidoreductase | NAD + L-Proline ⇌ NADH + H+ + 1-Pyrroline-5-carboxylate | cytosol | 1.5.1.2 | - | -
rxn00931: L-Proline:NADP+ 5-oxidoreductase | NADP + L-Proline ⇌ NADPH + H+ + 1-Pyrroline-5-carboxylate | cytosol | 1.5.1.2 | - | -
rxn01463: L-Histidine:4-aminobutanoate ligase (AMP-forming) | ATP + L-Histidine + GABA → PPi + AMP + Homocarnosine | cytosol | 6.3.2.11 | - | -
rxn02281: N-Methylimidazolidine-2,4-dione amidohydrolase (ATP-hydrolysing) | 2 H2O + ATP + N-Methylhydantoin → ADP + Phosphate + 2 H+ + N-Carbamoylsarcosine | cytosol | 3.5.2.14 | - | -
rxn02356: trans-4-Hydroxy-L-proline:NAD+ 5-oxidoreductase | NAD + trans-4-Hydroxy-L-proline ⇌ NADH + H+ + 3-Hydroxy-L-1-pyrroline-5-carboxylate | cytosol | 1.5.1.2, 1.5.1.12 | - | -
rxn02358: trans-4-Hydroxy-L-proline:NADP+ 5-oxidoreductase | NADP + trans-4-Hydroxy-L-proline ⇌ NADPH + H+ + 3-Hydroxy-L-1-pyrroline-5-carboxylate | cytosol | 1.5.1.2, 1.5.1.12 | - | -
rxn03424: L-erythro-4-Hydroxyglutamate:NAD+ oxidoreductase | H2O + NAD + L-4-Hydroxyglutamatesemialdehyde → NADH + 2 H+ + 4-Hydroxy-L-glutamate | cytosol | 1.5.1.12, 1.5.99.8 | - | -
rxn03071: L-1-Pyrroline-3-hydroxy-5-carboxylate:NAD+ oxidoreductase | NADH + H+ + 4-Hydroxy-L-glutamate → 2 H2O + NAD + 3-Hydroxy-L-1-pyrroline-5-carboxylate | cytosol | 1.5.1.12 | - | -
rxn03072: L-1-Pyrroline-3-hydroxy-5-carboxylate:NADP+ oxidoreductase | NADPH + H+ + 4-Hydroxy-L-glutamate → 2 H2O + NADP + 3-Hydroxy-L-1-pyrroline-5-carboxylate | cytosol | 1.5.1.12 | - | -
rxn11731: L-arginine:pyruvate aminotransferase | Pyruvate + L-Arginine ⇌ L-Alanine + 2-Oxo-5-guanidinopentanoate | cytosol | 2.6.1.84 | - | -